Protein biosynthesis > translation initiation > Pre-Initiation Complex (PIC) module > eIF2 Met-tRNA binding factor activity > eIF2-alpha kinase (GCN2)
Cenchrus purpureus, MapMan bin assignment (PLAZA 5.0)

Identifier: 17.4.1.2.5
Parent bin: Protein biosynthesis > translation initiation > Pre-Initiation Complex (PIC) module > eIF2 Met-tRNA binding factor activity

Genes assigned to this bin (2):
- GWHGAORA022444
- GWHGAORA062156
